# Cell wall organisation > cutin and suberin > biosynthesis regulation

Organism: Cucumis sativus L.
Source: MapMan bin assignment (PLAZA 5.0)

Cell wall organisation > cutin and suberin > biosynthesis regulation > transcription factor (SHN) (4):
- CsaV3_1G030200
- CsaV3_2G002900
- CsaV3_3G046440
- CsaV3_4G001520

Cell wall organisation > cutin and suberin > biosynthesis regulation > regulatory protein (CFL) (2):
CsaV3_4G002470, CsaV3_6G007850

Identifier: 21.9.3
Parent bin: Cell wall organisation > cutin and suberin
Child terms with annotated genes: Cell wall organisation > cutin and suberin > biosynthesis regulation > transcription factor (SHN) (4); Cell wall organisation > cutin and suberin > biosynthesis regulation > regulatory protein (CFL) (2)
